Phototransduction - Malurus melanocephalus (red-backed fairy wren)
KEGG pathway mmea04744
Organism: Malurus melanocephalus (red-backed fairy wren) (Eukaryotes > Animals > Birds > Passeriformes)
Genes are placed on KEGG's reference pathway by orthology. The organism may not use every step.
Class: Organismal Systems > Sensory system

Phototransduction is a biochemical process by which the photoreceptor cells generate electrical signals in response to captured photons. The vertebrate cascade starts with the absorption of photons by the photoreceptive pigments, the rhodopsins, which consist of a membrane embedded chromophore, 11-cis-retinal, and a G-protein-coupled receptor, opsin. The photon isomerizes 11-cis-retinal to all-trans-retinal which induces a structural change that activates the opsin. This triggers hydrolysis of cGMP by activating a transducinphosphodiesterase 6 (PDE6) cascade, which results in closure of the cGMP-gated cation channels (CNG) in the plasma membrane and membrane hyperpolarization. The hyperpolarization of the membrane potential of the photoreceptor cell modulates the release of neurotransmitters to downstream cells. Recovery from light involves the deactivation of the light- activated intermediates: photolyzed rhodopsin is phosphorylated by rhodopsin kinase (RK) and subsequently capped off by arrestin; GTP-binding transducin alpha subunit deactivates through a process that is stimulated by RGS9.

[Interactions and regulation (reference wiring, genes placed by orthology)]
* Key: -> activation, -| inhibition, => induced expression, =| repressed expression, --- binding, -+- dissociation, ..> indirect effect, -/- lost interaction, ... state change.
* Calcium cation --- GUCA1A/GUCA1B/GUCA1C
* GUCA1A/GUCA1B/GUCA1C -| GUCY2F
* GUCY2F -> 3',5'-Cyclic GMP
* 130587564 [RCVRN]/130587879 [RCVRN] -| GRK7
* 130587564 [RCVRN]/130587879 [RCVRN] --- Calcium cation
* Calcium cation --- CALM1 group (CALM1, CALM2, CALML4, 130588221 [CALM])
* CALM1 group -| CNGA1/CNGB1
* 3',5'-Cyclic GMP --- CNGA1/CNGB1
* 130587564 [RCVRN]/130587879 [RCVRN] -+- Calcium cation
* GRK7 -| RHO/130585046 [RHO] (phosphorylation)
* RHO/130585046 [RHO] -> GNAT1/GNAT2/GNB1
* GNAT1/GNAT2/GNB1 -> PDE6B/PDE6G
* SAG -| RHO/130585046 [RHO]
* RGS9 -| GNAT1/GNAT2/GNB1
* Magnesium cation --- GUCA1A/GUCA1B/GUCA1C
* GUCA1A/GUCA1B/GUCA1C -> GUCY2F
* RHO/130585046 [RHO] --- 11-cis-Retinal
* Retinal --- RHO/130585046 [RHO]
* 3',5'-Cyclic GMP -+- CNGA1/CNGB1

[Genes]
* RHO (130583623): rhodopsin [K04250]
* 130585046: green-sensitive opsin [K04250]
* GRK7 (130574005): rhodopsin kinase GRK7 [K00909; EC 2.7.11.14]
* 130587564: visinin-like [K13764]
* 130587879: visinin [K13764]
* SAG (130583187): S-arrestin [K19627]
* GNAT1 (130578582): guanine nucleotide-binding protein G(t) subunit alpha-1 [K04631]
* GNAT2 (130578884): guanine nucleotide-binding protein G(t) subunit alpha-2 [K04631]
* GNB1 (130585827): guanine nucleotide-binding protein G(I)/G(S)/G(T) subunit beta-1 [K04536]
* RGS9 (130586261): regulator of G-protein signaling 9 isoform X1 [K13765]
* PDE6B (130577722): rod cGMP-specific 3',5'-cyclic phosphodiesterase subunit beta [K13756; EC 3.1.4.35]
* PDE6G (130583695): retinal rod rhodopsin-sensitive cGMP 3',5'-cyclic phosphodiesterase subunit gamma [K13759]
* GUCY2F (130580312): retinal guanylyl cyclase 2 [K12322; EC 4.6.1.2]
* GUCA1A (130585775): guanylyl cyclase-activating protein 1 [K08328]
* GUCA1B (130586638): guanylyl cyclase-activating protein 2 [K08328]
* GUCA1C (130576862): guanylyl cyclase-activating protein 3 [K08328]
* SLC24A1 (130577148): sodium/potassium/calcium exchanger 1 [K13749]
* CALM1 (130576160): calmodulin-1 [K02183]
* CALM2 (130576515): calmodulin-2 [K02183]
* CALML4 (130577132): calmodulin-like protein 4 [K02183]
* 130588221: calmodulin, striated muscle-like [K02183]
* CNGA1 (130573914): LOW QUALITY PROTEIN: cGMP-gated cation channel alpha-1 [K04948]
* CNGB1 (130579526): cyclic nucleotide-gated cation channel beta-1 [K04952]
